One subsystem of EMBL GEMs Prochlorococcus marinus str AS9601, a genome-scale metabolic model of Prochlorococcus marinus str AS9601: 3 reactions and 4 genes.
The model file names no subsystems; reactions are grouped by the subsystem or pathway that their identifiers have in BiGG, VMH, KEGG or MetaCyc, so a group may be only a fragment of its pathway.

1. ACP1 FMN, EC 3.1.3.2
   FMN + H2O => Phosphate + Riboflavin  (cytosol)
   Genes: WP_011818890.1

2. GTP cyclohydrolase II
   GTP + 3 H2O => Formate + 2 H+ + Diphosphate + 2 5 Diamino 6 hydroxy 4 5 phosphoribosylamino pyrimidine  (cytosol)
   Genes: WP_011818407.1

3. Diaminohydroxyphosphoribosylaminopyrimidine deaminase
   H+ + H2O + 2 5 Diamino 6 hydroxy 4 5 phosphoribosylamino pyrimidine => 5-Amino-6-(5'-phosphoribosylamino)uracil + Ammonium  (cytosol)
   Genes: WP_011817598.1 or WP_011818884.1

Subsystem: Riboflavin metabolism